Dimethylallyl diphosphate biosynthesis in Ramlibacter agri

Class: Isoprenoid biosynthesis. Proteins placed by automatic annotation (unreviewed entries).

Sub-pathway: dimethylallyl diphosphate from (2E)-4-hydroxy-3-methylbutenyl diphosphate
Step 1 of 1: 4-hydroxy-3-methylbut-2-enyl diphosphate reductase (EC 1.17.7.4). Genes: ispH (HHL11_08900, A0A848GZ57)
  isopentenyl diphosphate + 2 oxidized [2Fe-2S]-[ferredoxin] + H2O = (2E)-4-hydroxy-3-methylbut-2-enyl diphosphate + 2 reduced [2Fe-2S]-[ferredoxin] + 2 H(+) [RHEA:24488]
  dimethylallyl diphosphate + 2 oxidized [2Fe-2S]-[ferredoxin] + H2O = (2E)-4-hydroxy-3-methylbut-2-enyl diphosphate + 2 reduced [2Fe-2S]-[ferredoxin] + 2 H(+) [RHEA:24825]
